Protein homeostasis > proteolysis > serine-type peptidase activities > chloroplast Clp-type protease complex > chaperone component ClpD
Avicennia marina, MapMan bin assignment (PLAZA 5.0)

Identifier: 19.4.2.9.5
Parent bin: Protein homeostasis > proteolysis > serine-type peptidase activities > chloroplast Clp-type protease complex

Genes assigned to this bin (1):
- MSTRG.11208
